Organism: Thiothrix nivea DSM 5205. Proteins placed by automatic annotation (unreviewed entries).

Member: preQ1 synthase (EC 1.7.1.13). Genes: queF (Thini_3818, A0A656HLZ5)
  7-aminomethyl-7-carbaguanine + 2 NADP(+) = 7-cyano-7-carbaguanine + 2 NADPH + 3 H(+) [RHEA:13409]
Member: tRNA-guanosine(34) preQ1 transglycosylase (EC 2.4.2.29). Genes: tgt (Thini_4364, A0A656HP73)
  7-aminomethyl-7-carbaguanine + guanosine(34) in tRNA = 7-aminomethyl-7-carbaguanosine(34) in tRNA + guanine [RHEA:24104]
Member: S-adenosylmethionine:tRNA ribosyltransferase-isomerase (EC 2.4.99.17). Genes: queA (Thini_4105, A0A656HJG9)
  7-aminomethyl-7-carbaguanosine(34) in tRNA + S-adenosyl-L-methionine = epoxyqueuosine(34) in tRNA + adenine + L-methionine + 2 H(+) [RHEA:32155]
Member: epoxyqueuosine reductase (EC 1.17.99.6). Genes: queG (Thini_2356, A0A656HHR1)
  epoxyqueuosine(34) in tRNA + AH2 = queuosine(34) in tRNA + A + H2O [RHEA:32159]

Pathway: tRNA-queuosine biosynthesis (trna modification) in Thiothrix nivea DSM 5205.
